Nucleotide metabolism > purines > ribonucleotide (RN) anabolism > N-succinyl 5-aminoimidazole-4-carboxamide RN synthase
Gossypium hirsutum, MapMan bin assignment (PLAZA 5.0)

Identifier: 6.1.1.7
Parent bin: Nucleotide metabolism > purines > ribonucleotide (RN) anabolism

Genes assigned to this bin (3):
- Gohir.A05G222001
- Gohir.A05G222100
- Gohir.D05G224800
